Molybdopterin biosynthesis in Aquimarina algicola

Class: Cofactor biosynthesis. Proteins placed by automatic annotation (unreviewed entries).

Member: molybdopterin molybdotransferase (EC 2.10.1.1). Genes: FHK87_07640 (A0A504JG51)
  adenylyl-molybdopterin + molybdate = Mo-molybdopterin + AMP + H(+) [RHEA:35047]
Member: GTP 3',8-cyclase (EC 4.1.99.22). Genes: moaA (FHK87_07680, A0A504JIK2)
  GTP + AH2 + S-adenosyl-L-methionine = (8S)-3',8-cyclo-7,8-dihydroguanosine 5'-triphosphate + 5'-deoxyadenosine + L-methionine + A + H(+) [RHEA:49576]
Other members. Genes: FHK87_07675 (A0A504JFF8), FHK87_07660 (A0A504JL17)
